A KEGG organism pathway
Organism: Chlamydia suis (Prokaryotes > Bacteria > Chlamydiota > Chlamydia)
Derived from the reference map by orthology, which does not show that the pathway is active here.

Reaction sequence 1
Step 1: Phosphatidate => CDP-diacylglycerol. CTP + Phosphatidate <=> Diphosphate + CDP-diacylglycerol (R01799, EC 2.7.7.41). Catalysed by phosphatidate cytidylyltransferase: cdsA (Chls_792).
Step 2: CDP-diacylglycerol => Phosphatidylserine. CDP-diacylglycerol + L-Serine <=> CMP + Phosphatidylserine (R01800, EC 2.7.8.8). Catalysed by CDP-diacylglycerol---serine O-phosphatidyltransferase: pssA (Chls_233).
Step 3: Phosphatidylserine => Phosphatidylethanolamine. Phosphatidylserine <=> Phosphatidylethanolamine + CO2 (R02055, EC 4.1.1.65). Catalysed by phosphatidylserine decarboxylase: psdD (Chls_078).

Further reactions
* sn-Glycerol 3-phosphate <=> Glycerone phosphate. sn-Glycerol 3-phosphate + NAD+ <=> Glycerone phosphate + NADH + H+ (R00842, EC 1.1.1.94). Catalysed by glycerol-3-phosphate dehydrogenase (NAD(P)+): gpsA (Chls_094).
* 1-Acyl-sn-glycerol 3-phosphate => Phosphatidate. Phosphatidate + CoA <=> 1-Acyl-sn-glycerol 3-phosphate + Acyl-CoA (R02241, EC 2.3.1.51). Catalysed by 1-acyl-sn-glycerol-3-phosphate acyltransferase: hypothetical_protein (Chls_178), plsC (Chls_794).
* sn-Glycerol 3-phosphate <=> Glycerone phosphate. sn-Glycerol 3-phosphate + NADP+ <=> Glycerone phosphate + NADPH + H+ (R00844, EC 1.1.1.94). Catalysed by glycerol-3-phosphate dehydrogenase (NAD(P)+): gpsA.
* sn-Glycerol 3-phosphate => 1-Acyl-sn-glycerol 3-phosphate. sn-Glycerol 3-phosphate + Acyl-CoA <=> 1-Acyl-sn-glycerol 3-phosphate + CoA (R00851, EC 2.3.1.15). Catalysed by glycerol-3-phosphate O-acyltransferase: hypothetical_protein (Chls_211).
* CDP-diacylglycerol => Phosphatidylglycerophosphate. CDP-diacylglycerol + sn-Glycerol 3-phosphate <=> CMP + Phosphatidylglycerophosphate (R01801, EC 2.7.8.5). Catalysed by CDP-diacylglycerol---glycerol-3-phosphate 3-phosphatidyltransferase: pgsA (Chls_200), Chls_841.
* Phosphatidylglycerol => Cardiolipin. 2 Phosphatidylglycerol <=> Cardiolipin + Glycerol (R07390, EC 2.7.8.-). Catalysed by cardiolipin synthase A/B: putative_phospholipase (Chls_465), putative_phospholipase (Chls_469).

Compounds on the reference map, across all species
Acyl-CoA; L-Serine; Acetaldehyde; sn-Glycerol 3-phosphate; Glycerone phosphate; Choline; Phosphatidylcholine; Ethanolamine; CDP-diacylglycerol; CDP-choline; Phosphatidylglycerol; Ethanolamine phosphate; Phosphatidylethanolamine; Phosphatidate; CDP-glycerol; CDP-ethanolamine; Choline phosphate; sn-Glycerol 1-phosphate; 1,2-Diacyl-sn-glycerol; sn-Glycero-3-phosphocholine; 1-Acyl-sn-glycerol 3-phosphate; 1-Phosphatidyl-D-myo-inositol; N-Methylethanolamine phosphate; sn-Glycero-3-phosphoethanolamine; Phosphatidyl-N-methylethanolamine; Acetylcholine; Phosphatidylserine; Acylglycerone phosphate; 1-Acylglycerophosphoinositol; L-Serine-phosphoethanolamine; Phosphatidylglycerophosphate; 2-Acyl-sn-glycerol 3-phosphate; 1-Acyl-sn-glycero-3-phosphocholine; 2-Acyl-sn-glycero-3-phosphocholine; Phosphatidyl-N-dimethylethanolamine; 1-Acyl-sn-glycero-3-phosphoethanolamine; 3-(O-Geranylgeranyl)-sn-glycerol 1-phosphate; 2,3-Bis-(O-geranylgeranyl)-sn-glycerol 1-phosphate; 2-Acyl-sn-glycero-3-phosphoethanolamine; 2-Acyl-sn-glycero-3-phosphoserine; Aminoacyl-phosphatidylglycerol; Cardiolipin; Triethanolamine; Diethanolamine; Phosphodimethylethanolamine; CDP-2,3-bis-(O-geranylgeranyl)-sn-glycerol; 1-Acyl-sn-glycero-3-phosphoserine; 1-Acyl-sn-glycero-3-phosphoglycerol; Monolysocardiolipin; Diacylglycerylhomoserine; Diacylglyceryl-N,N,N-trimethylhomoserine; 2,3-Bis-(O-geranylgeranyl)-sn-glycero-1-phospho-L-serine; 2,3-Bis-(O-phytanyl)-sn-glycerol 1-phosphate; Heptaprenylglyceryl phosphate; Heptaprenylglycerol; Diacetylheptaprenylglycerol

The pathway described above: Glycerophospholipid metabolism - Chlamydia suis
KEGG pathway csui00564
Class: Metabolism > Lipid metabolism

Modules complete in this genome
* Phosphatidylethanolamine (PE) biosynthesis, PA => PS => PE (M00093)

Related pathways
* Glycolysis / Gluconeogenesis; Glycine, serine and threonine metabolism; Glycerolipid metabolism; Pyruvate metabolism
